Clusters of the STRING functional association network
Organism: Aegilops tauschii

Mixed, incl. Strictosidine synthase activity, and Ribosome-binding factor A: A0A452XDF1 (Uncharacterized protein); A0A452XDH7 (Str_synth domain-containing protein); A0A452XDI4 (Str_synth domain-containing protein); A0A452XDK2 (Str_synth domain-containing protein); A0A452XDL4 (Str_synth domain-containing protein); A0A452XDS2 (Str_synth domain-containing protein); A0A452XDW7 (Str_synth domain-containing protein); A0A452XEV5 (Str_synth domain-containing protein); A0A452XLF6 (Uncharacterized protein); A0A452XV91 (Uncharacterized protein); A0A452Y2U3 (Uncharacterized protein); A0A452YUI9 (Uncharacterized protein); A0A453A406 (Tr-type G domain-containing protein); A0A453A425 (Tr-type G domain-containing protein); A0A453AE90 (Uncharacterized protein); A0A453AIC7 (Str_synth domain-containing protein); A0A453AIH4 (Str_synth domain-containing protein); A0A453AR44 (OBG-type G domain-containing protein); A0A453B3X9 (HD domain-containing protein); A0A453B401 (Str_synth domain-containing protein); A0A453BQG9 (Str_synth domain-containing protein); A0A453BVQ4 (Uncharacterized protein); A0A453C6Q0 (50S ribosomal protein L20); A0A453FLJ4 (Uncharacterized protein); A0A453FLJ7 (Uncharacterized protein); A0A453G8V2 (Uncharacterized protein); A0A453GQD8 (Str_synth domain-containing protein); A0A453HTK2 (OBG-type G domain-containing protein); A0A453I4C2 (HD domain-containing protein); A0A453IRL4 (Uncharacterized protein); A0A453JFE4 (Uncharacterized protein); A0A453KTT8 (HD domain-containing protein); A0A453LRA3 (Str_synth domain-containing protein); A0A453M158 (Uncharacterized protein); A0A453M3V7 (OBG-type G domain-containing protein); A0A453MEK1 (Uncharacterized protein); A0A453PBU5 (HD domain-containing protein); A0A453QK42 (Uncharacterized protein); A0A453QKH7 (Str_synth domain-containing protein); A0A453QRA5 (Uncharacterized protein); A0A453QWA1 (Uncharacterized protein); A0A453T092 (Tr-type G domain-containing protein); A0A453TBB8 (Uncharacterized protein); A0A453TBE6 (Uncharacterized protein)
Exine, and Promoter-specific chromatin binding: A0A453C778 (Uncharacterized protein); A0A453K113 (NAC domain-containing protein); A0A453N6Q2 (Uncharacterized protein); A0A453NDI4 (Uncharacterized protein); A0A453PHP1 (Uncharacterized protein)
Mixed, incl. Strictosidine synthase activity, and Ribosome-binding factor A: A0A452XDF1 (Uncharacterized protein); A0A452XDH7 (Str_synth domain-containing protein); A0A452XDI4 (Str_synth domain-containing protein); A0A452XDK2 (Str_synth domain-containing protein); A0A452XDL4 (Str_synth domain-containing protein); A0A452XDS2 (Str_synth domain-containing protein); A0A452XDW7 (Str_synth domain-containing protein); A0A452XLF6 (Uncharacterized protein); A0A452XV91 (Uncharacterized protein); A0A452Y2U3 (Uncharacterized protein); A0A452YUI9 (Uncharacterized protein); A0A453A406 (Tr-type G domain-containing protein); A0A453A425 (Tr-type G domain-containing protein); A0A453AE90 (Uncharacterized protein); A0A453AR44 (OBG-type G domain-containing protein); A0A453B3X9 (HD domain-containing protein); A0A453B401 (Str_synth domain-containing protein); A0A453BQG9 (Str_synth domain-containing protein); A0A453BVQ4 (Uncharacterized protein); A0A453C6Q0 (50S ribosomal protein L20); A0A453FLJ4 (Uncharacterized protein); A0A453FLJ7 (Uncharacterized protein); A0A453G8V2 (Uncharacterized protein); A0A453HTK2 (OBG-type G domain-containing protein); A0A453I4C2 (HD domain-containing protein); A0A453IRL4 (Uncharacterized protein); A0A453JFE4 (Uncharacterized protein); A0A453KTT8 (HD domain-containing protein); A0A453M158 (Uncharacterized protein); A0A453M3V7 (OBG-type G domain-containing protein); A0A453MEK1 (Uncharacterized protein); A0A453PBU5 (HD domain-containing protein); A0A453QK42 (Uncharacterized protein); A0A453QKH7 (Str_synth domain-containing protein); A0A453QRA5 (Uncharacterized protein); A0A453QWA1 (Uncharacterized protein); A0A453T092 (Tr-type G domain-containing protein); A0A453TBB8 (Uncharacterized protein); A0A453TBE6 (Uncharacterized protein)
Mixed, incl. Azaguanine-like transporters, and Nucleoside transporter: A0A452XSX8 (Uncharacterized protein); A0A452Z9U0 (Protein kinase domain-containing protein); A0A453EIU4 (NAC domain-containing protein); A0A453HDE0 (Uncharacterized protein); A0A453PUJ6 (Uncharacterized protein); A0A453RS09 (Fe2OG dioxygenase domain-containing protein)
VWA-Hint protein, Vwaint domain, and Protein egg apparatus-1: A0A453A3G7 (Protein kinase domain-containing protein); A0A453CEL6 (Uncharacterized protein); A0A453P3M4 (Uncharacterized protein); A0A453PZ70 (Uncharacterized protein); A0A453SN25 (Uncharacterized protein)
Mixed, incl. Strictosidine synthase activity, and RelA/SpoT: A0A452XDI4 (Str_synth domain-containing protein); A0A452XDK2 (Str_synth domain-containing protein); A0A452XDL4 (Str_synth domain-containing protein); A0A452XDS2 (Str_synth domain-containing protein); A0A452XDW7 (Str_synth domain-containing protein); A0A452XLF6 (Uncharacterized protein); A0A452XV91 (Uncharacterized protein); A0A452Y2U3 (Uncharacterized protein); A0A452YUI9 (Uncharacterized protein); A0A453A406 (Tr-type G domain-containing protein); A0A453A425 (Tr-type G domain-containing protein); A0A453AE90 (Uncharacterized protein); A0A453AR44 (OBG-type G domain-containing protein); A0A453B3X9 (HD domain-containing protein); A0A453BQG9 (Str_synth domain-containing protein); A0A453C6Q0 (50S ribosomal protein L20); A0A453FLJ4 (Uncharacterized protein); A0A453FLJ7 (Uncharacterized protein); A0A453G8V2 (Uncharacterized protein); A0A453HTK2 (OBG-type G domain-containing protein); A0A453I4C2 (HD domain-containing protein); A0A453IRL4 (Uncharacterized protein); A0A453JFE4 (Uncharacterized protein); A0A453KTT8 (HD domain-containing protein); A0A453M158 (Uncharacterized protein); A0A453M3V7 (OBG-type G domain-containing protein); A0A453MEK1 (Uncharacterized protein); A0A453PBU5 (HD domain-containing protein); A0A453QK42 (Uncharacterized protein); A0A453QKH7 (Str_synth domain-containing protein); A0A453QWA1 (Uncharacterized protein); A0A453T092 (Tr-type G domain-containing protein); A0A453TBB8 (Uncharacterized protein); A0A453TBE6 (Uncharacterized protein)
Mostly uncharacterized, incl. Serine/threonine-protein kinase-like protein CCR3/CCR4, and Growth factor receptor cysteine-rich domain superfamily: A0A452XH89 (Uncharacterized protein); A0A452XJ73 (Protein kinase domain-containing protein); A0A452YYV6 (Protein kinase domain-containing protein); A0A452ZSH6 (Protein kinase domain-containing protein); A0A453A8P4 (Protein kinase domain-containing protein); A0A453AD57 (Uncharacterized protein); A0A453AFM7 (Protein kinase domain-containing protein); A0A453AWG8 (SWIM-type domain-containing protein); A0A453B826 (Protein kinase domain-containing protein); A0A453CPX1 (Protein kinase domain-containing protein); A0A453D3F2 (Protein kinase domain-containing protein); A0A453D7X9 (Protein kinase domain-containing protein); A0A453DNX6 (Protein kinase domain-containing protein); A0A453DZP9 (Uncharacterized protein); A0A453E3V0 (PMD domain-containing protein); A0A453EIS5 (Protein kinase domain-containing protein); A0A453IHZ3 (Protein kinase domain-containing protein); A0A453INN4 (Protein kinase domain-containing protein); A0A453KR12 (Protein kinase domain-containing protein); A0A453KSG7 (Protein kinase domain-containing protein); A0A453P7M3 (Protein kinase domain-containing protein); A0A453QG07 (Protein kinase domain-containing protein); A0A453QM31 (Protein kinase domain-containing protein); A0A453SRX8 (Protein kinase domain-containing protein); A0A453SW99 (Protein kinase domain-containing protein); A0A453T227 (Protein kinase domain-containing protein); A0A453TA02 (Protein kinase domain-containing protein)
Mixed, incl. Serine/threonine-protein kinase-like protein CCR3/CCR4, and Growth factor receptor cysteine-rich domain superfamily: A0A452XJ73 (Protein kinase domain-containing protein); A0A452YYV6 (Protein kinase domain-containing protein); A0A453A8P4 (Protein kinase domain-containing protein); A0A453AD57 (Uncharacterized protein); A0A453AFM7 (Protein kinase domain-containing protein); A0A453CPX1 (Protein kinase domain-containing protein); A0A453D3F2 (Protein kinase domain-containing protein); A0A453DNX6 (Protein kinase domain-containing protein); A0A453DZP9 (Uncharacterized protein); A0A453E3V0 (PMD domain-containing protein); A0A453EIS5 (Protein kinase domain-containing protein); A0A453IHZ3 (Protein kinase domain-containing protein); A0A453INN4 (Protein kinase domain-containing protein); A0A453KR12 (Protein kinase domain-containing protein); A0A453KSG7 (Protein kinase domain-containing protein); A0A453P7M3 (Protein kinase domain-containing protein); A0A453QG07 (Protein kinase domain-containing protein); A0A453TA02 (Protein kinase domain-containing protein)
Mixed, incl. Folate-biopterin transporter, and Cotyledon development: A0A453AD57 (Uncharacterized protein); A0A453CPX1 (Protein kinase domain-containing protein); A0A453DZP9 (Uncharacterized protein); A0A453IHZ3 (Protein kinase domain-containing protein); A0A453KSG7 (Protein kinase domain-containing protein); A0A453P7M3 (Protein kinase domain-containing protein)
Mixed, incl. Serine/threonine-protein kinase-like protein CCR3/CCR4, and Growth factor receptor cysteine-rich domain superfamily: A0A452XJ73 (Protein kinase domain-containing protein); A0A453A8P4 (Protein kinase domain-containing protein); A0A453AFM7 (Protein kinase domain-containing protein); A0A453D3F2 (Protein kinase domain-containing protein); A0A453EIS5 (Protein kinase domain-containing protein); A0A453QG07 (Protein kinase domain-containing protein)
Mixed, incl. Ribosome-binding factor A, and Translation-initiation factor 2: A0A452XDS2 (Str_synth domain-containing protein); A0A452XLF6 (Uncharacterized protein); A0A452XV91 (Uncharacterized protein); A0A453A406 (Tr-type G domain-containing protein); A0A453A425 (Tr-type G domain-containing protein); A0A453BQG9 (Str_synth domain-containing protein); A0A453FLJ4 (Uncharacterized protein); A0A453G8V2 (Uncharacterized protein); A0A453IRL4 (Uncharacterized protein); A0A453M158 (Uncharacterized protein); A0A453MEK1 (Uncharacterized protein); A0A453QK42 (Uncharacterized protein); A0A453QKH7 (Str_synth domain-containing protein); A0A453T092 (Tr-type G domain-containing protein); A0A453TBB8 (Uncharacterized protein); A0A453TBE6 (Uncharacterized protein)
Mixed, incl. Translation-initiation factor 2, and Ribosome-binding factor A: A0A452XDS2 (Str_synth domain-containing protein); A0A452XLF6 (Uncharacterized protein); A0A452XV91 (Uncharacterized protein); A0A453A406 (Tr-type G domain-containing protein); A0A453A425 (Tr-type G domain-containing protein); A0A453BQG9 (Str_synth domain-containing protein); A0A453G8V2 (Uncharacterized protein); A0A453M158 (Uncharacterized protein); A0A453QK42 (Uncharacterized protein); A0A453T092 (Tr-type G domain-containing protein); A0A453TBB8 (Uncharacterized protein)
Mixed, incl. Positive regulation of brassinosteroid mediated signaling pathway, and MCAfunc domain: A0A452ZSH6 (Protein kinase domain-containing protein); A0A453B826 (Protein kinase domain-containing protein); A0A453SRX8 (Protein kinase domain-containing protein); A0A453SW99 (Protein kinase domain-containing protein); A0A453T227 (Protein kinase domain-containing protein)
Translation-initiation factor 2, and Ribosome-binding factor A: A0A453A406 (Tr-type G domain-containing protein); A0A453G8V2 (Uncharacterized protein); A0A453M158 (Uncharacterized protein); A0A453QK42 (Uncharacterized protein); A0A453T092 (Tr-type G domain-containing protein); A0A453TBB8 (Uncharacterized protein)
MKRN-like, and Recognition of pollen: A0A452XJG0 (Receptor-like serine/threonine-protein kinase); A0A452XJS2 (Receptor-like serine/threonine-protein kinase); A0A452YVZ8 (Protein kinase domain-containing protein); A0A453BBJ6 (Receptor-like serine/threonine-protein kinase); A0A453BYM8 (Receptor-like serine/threonine-protein kinase); A0A453BYM9 (Uncharacterized protein); A0A453EQL7 (PMD domain-containing protein); A0A453G265 (Uncharacterized protein); A0A453N2P4 (Protein kinase domain-containing protein); A0A453PF59 (Uncharacterized protein); A0A453R894 (PMD domain-containing protein); A0A453SRE5 (Receptor-like serine/threonine-protein kinase)
Mixed, incl. MKRN-like, and Chloroplast accumulation movement: A0A452XJG0 (Receptor-like serine/threonine-protein kinase); A0A452XJS2 (Receptor-like serine/threonine-protein kinase); A0A452YVZ8 (Protein kinase domain-containing protein); A0A453BYM9 (Uncharacterized protein); A0A453G265 (Uncharacterized protein); A0A453N2P4 (Protein kinase domain-containing protein); A0A453PF59 (Uncharacterized protein)
Mixed, incl. IQ domain-containing protein IQM, and Protein kinase: A0A453A7U7 (Peptidase A1 domain-containing protein); A0A453GX34 (Protein kinase domain-containing protein); A0A453HIX0 (Peptidase A1 domain-containing protein); A0A453IDZ9 (Protein kinase domain-containing protein); A0A453JAY8 (Peptidase A1 domain-containing protein); A0A453K9F3 (Uncharacterized protein); A0A453KZI4 (Uncharacterized protein); A0A453M9T1 (Protein kinase domain-containing protein); A0A453N8D7 (Uncharacterized protein); A0A453N987 (Uncharacterized protein); A0A453T8H6 (Protein kinase domain-containing protein); A0A453T8L0 (Protein kinase domain-containing protein)
IQ domain-containing protein IQM, and Tyrosine-protein kinase, catalytic domain: A0A453GX34 (Protein kinase domain-containing protein); A0A453K9F3 (Uncharacterized protein); A0A453N8D7 (Uncharacterized protein); A0A453N987 (Uncharacterized protein); A0A453T8H6 (Protein kinase domain-containing protein); A0A453T8L0 (Protein kinase domain-containing protein)
Mixed, incl. Potassium transporter, and Endosome: A0A452ZJF9 (Probable magnesium transporter); A0A453ABU0 (Protein kinase domain-containing protein); A0A453J200 (Protein kinase domain-containing protein); A0A453P942 (Protein kinase domain-containing protein); A0A453PHE2 (Potassium transporter); A0A453RBK5 (Potassium transporter)
Mixed, incl. PAN domain, and Rust resistance kinase Lr10: A0A453DXG3 (Protein kinase domain-containing protein); A0A453F7I6 (Receptor-like serine/threonine-protein kinase); A0A453GII3 (DUF1618 domain-containing protein); A0A453JNL5 (PMD domain-containing protein); A0A453MVX6 (SWIM-type domain-containing protein); A0A453QUA8 (Uncharacterized protein)
Mixed, incl. Ribosome-binding factor A, and Polycistronic mRNA processing: A0A453FLJ4 (Uncharacterized protein); A0A453IRL4 (Uncharacterized protein); A0A453MEK1 (Uncharacterized protein); A0A453QKH7 (Str_synth domain-containing protein); A0A453TBE6 (Uncharacterized protein)
Mixed, incl. Receptor-like protein kinase FERONIA-like, and Blue light signaling pathway: A0A452XZQ7 (Uncharacterized protein); A0A452YTJ2 (PMD domain-containing protein); A0A452YXG3 (Protein kinase domain-containing protein); A0A453CPR0 (PMD domain-containing protein); A0A453D3K6 (Protein kinase domain-containing protein); A0A453DRS0 (Protein kinase domain-containing protein); A0A453GY94 (Uncharacterized protein); A0A453NCH4 (PMD domain-containing protein); A0A453PQK2 (Receptor-like serine/threonine-protein kinase); A0A453RK36 (Serine/threonine-protein phosphatase)
Blue light signaling pathway, and Transaminase activity: A0A452YTJ2 (PMD domain-containing protein); A0A453CPR0 (PMD domain-containing protein); A0A453DRS0 (Protein kinase domain-containing protein); A0A453GY94 (Uncharacterized protein); A0A453RK36 (Serine/threonine-protein phosphatase)
Mixed, incl. ICP0-binding domain of Ubiquitin-specific protease 7, and Proline-rich receptor-like protein kinase PERK1-13-like: A0A453B733 (PMD domain-containing protein); A0A453DKE7 (Protein kinase domain-containing protein); A0A453EFK3 (Protein kinase domain-containing protein); A0A453EKH7 (PMD domain-containing protein); A0A453GHZ6 (Protein kinase domain-containing protein); A0A453HJ48 (Uncharacterized protein); A0A453JVM9 (Protein kinase domain-containing protein); A0A453L7E1 (PMD domain-containing protein); A0A453QB11 (Protein kinase domain-containing protein); A0A453T8R7 (Protein kinase domain-containing protein)
Mixed, incl. Proline-rich receptor-like protein kinase PERK1-13-like, and Plant mobile domain: A0A453DKE7 (Protein kinase domain-containing protein); A0A453EFK3 (Protein kinase domain-containing protein); A0A453GHZ6 (Protein kinase domain-containing protein); A0A453L7E1 (PMD domain-containing protein); A0A453T8R7 (Protein kinase domain-containing protein)
Mixed, incl. Receptor-like cytosolic serine/threonine-protein kinase RBK1/2/STUNTED, and Recognition of pollen: A0A452XUH7 (Protein kinase domain-containing protein); A0A453B861 (SWIM-type domain-containing protein); A0A453BC93 (Protein kinase domain-containing protein); A0A453L3H1 (Protein kinase domain-containing protein); A0A453SRR8 (Protein kinase domain-containing protein); A0A453SVU7 (Protein kinase domain-containing protein)
Mixed, incl. RING-H2 finger protein ATL1/ATL16-like, and E3 ubiquitin-protein ligase PUB22/23/24-like: A0A452XTP9 (SWIM-type domain-containing protein); A0A453AS75 (Uncharacterized protein); A0A453B411 (Protein kinase domain-containing protein); A0A453P9R6 (RING-type E3 ubiquitin transferase); A0A453Q3K6 (RING-type domain-containing protein); A0A453SZF0 (Protein kinase domain-containing protein)
WD40-like beta propeller, and Domain of unknown function DUF3444: A0A453GEC3 (J domain-containing protein); A0A453JGM2 (Uncharacterized protein); A0A453MK00 (Uncharacterized protein); A0A453MND6 (PMD domain-containing protein); A0A453QAX0 (Uncharacterized protein); A0A453STG7 (Uncharacterized protein)
Mixed, incl. RelA/SpoT, and GTP1/OBG: A0A452XDI4 (Str_synth domain-containing protein); A0A452XDK2 (Str_synth domain-containing protein); A0A452XDL4 (Str_synth domain-containing protein); A0A452XDW7 (Str_synth domain-containing protein); A0A452Y2U3 (Uncharacterized protein); A0A452YUI9 (Uncharacterized protein); A0A453AR44 (OBG-type G domain-containing protein); A0A453B3X9 (HD domain-containing protein); A0A453C6Q0 (50S ribosomal protein L20); A0A453HTK2 (OBG-type G domain-containing protein); A0A453I4C2 (HD domain-containing protein); A0A453JFE4 (Uncharacterized protein); A0A453KTT8 (HD domain-containing protein); A0A453M3V7 (OBG-type G domain-containing protein); A0A453PBU5 (HD domain-containing protein)
Mixed, incl. Response to monoamine, and Tensin phosphatase, C2 domain: A0A453B663 (Formin-like protein); A0A453E689 (Uncharacterized protein); A0A453KU68 (Uncharacterized protein); A0A453LZJ5 (Amino_oxidase domain-containing protein); A0A453RBS7 (Uncharacterized protein)
RelA/SpoT, and GTP1/OBG: A0A452XDI4 (Str_synth domain-containing protein); A0A452XDK2 (Str_synth domain-containing protein); A0A452Y2U3 (Uncharacterized protein); A0A452YUI9 (Uncharacterized protein); A0A453AR44 (OBG-type G domain-containing protein); A0A453B3X9 (HD domain-containing protein); A0A453HTK2 (OBG-type G domain-containing protein); A0A453I4C2 (HD domain-containing protein); A0A453JFE4 (Uncharacterized protein); A0A453KTT8 (HD domain-containing protein)
Mixed, incl. DNA photolyase, and WEB family: A0A452Y620 (Protein kinase domain-containing protein); A0A452YQS6 (Uncharacterized protein); A0A452Z1Z9 (Uncharacterized protein); A0A453A512 (Protein kinase domain-containing protein); A0A453AES9 (Uncharacterized protein); A0A453AV69 (NAB domain-containing protein); A0A453B2R0 (Uncharacterized protein); A0A453BGX9 (Protein kinase domain-containing protein); A0A453C1K0 (Uncharacterized protein); A0A453CWI8 (Uncharacterized protein); A0A453E3D3 (NAB domain-containing protein); A0A453E8N8 (Uncharacterized protein); A0A453E8R4 (Uncharacterized protein); A0A453EDK2 (Protein kinase domain-containing protein); A0A453F5N0 (Uncharacterized protein); A0A453F924 (Protein kinase domain-containing protein); A0A453FFD1 (Protein kinase domain-containing protein); A0A453FM85 (Protein kinase domain-containing protein); A0A453HL47 (Uncharacterized protein); A0A453HQ78 (Uncharacterized protein); A0A453HX75 (Uncharacterized protein); A0A453JCR8 (Uncharacterized protein); A0A453KZI0 (Uncharacterized protein); A0A453LEI4 (Uncharacterized protein); A0A453LEZ7 (Photolyase/cryptochrome alpha/beta domain-containing protein); A0A453M0D2 (Protein kinase domain-containing protein); A0A453M176 (Protein kinase domain-containing protein); A0A453M1C9 (Protein kinase domain-containing protein); A0A453MMV5 (Uncharacterized protein); A0A453NQT7 (Photolyase/cryptochrome alpha/beta domain-containing protein); A0A453NT73 (Protein kinase domain-containing protein); A0A453P480 (Protein kinase domain-containing protein); A0A453R9T5 (Uncharacterized protein); A0A453RP22 (Photolyase/cryptochrome alpha/beta domain-containing protein); A0A453S6L5 (Photolyase/cryptochrome alpha/beta domain-containing protein); A0A453T1P4 (Photolyase/cryptochrome alpha/beta domain-containing protein)
Mixed, incl. DNA photolyase, and WEB family: A0A452Y620 (Protein kinase domain-containing protein); A0A452YQS6 (Uncharacterized protein); A0A452Z1Z9 (Uncharacterized protein); A0A453A512 (Protein kinase domain-containing protein); A0A453AES9 (Uncharacterized protein); A0A453B2R0 (Uncharacterized protein); A0A453BGX9 (Protein kinase domain-containing protein); A0A453CWI8 (Uncharacterized protein); A0A453E8N8 (Uncharacterized protein); A0A453E8R4 (Uncharacterized protein); A0A453EDK2 (Protein kinase domain-containing protein); A0A453F5N0 (Uncharacterized protein); A0A453F924 (Protein kinase domain-containing protein); A0A453FFD1 (Protein kinase domain-containing protein); A0A453FM85 (Protein kinase domain-containing protein); A0A453HL47 (Uncharacterized protein); A0A453HQ78 (Uncharacterized protein); A0A453HX75 (Uncharacterized protein); A0A453JCR8 (Uncharacterized protein); A0A453KZI0 (Uncharacterized protein); A0A453LEZ7 (Photolyase/cryptochrome alpha/beta domain-containing protein); A0A453M0D2 (Protein kinase domain-containing protein); A0A453M176 (Protein kinase domain-containing protein); A0A453M1C9 (Protein kinase domain-containing protein); A0A453NQT7 (Photolyase/cryptochrome alpha/beta domain-containing protein); A0A453NT73 (Protein kinase domain-containing protein); A0A453P480 (Protein kinase domain-containing protein); A0A453RP22 (Photolyase/cryptochrome alpha/beta domain-containing protein); A0A453S6L5 (Photolyase/cryptochrome alpha/beta domain-containing protein); A0A453T1P4 (Photolyase/cryptochrome alpha/beta domain-containing protein)
Mixed, incl. DNA photolyase, and WEB family: A0A452Y620 (Protein kinase domain-containing protein); A0A452Z1Z9 (Uncharacterized protein); A0A453AES9 (Uncharacterized protein); A0A453B2R0 (Uncharacterized protein); A0A453BGX9 (Protein kinase domain-containing protein); A0A453E8N8 (Uncharacterized protein); A0A453EDK2 (Protein kinase domain-containing protein); A0A453F5N0 (Uncharacterized protein); A0A453FM85 (Protein kinase domain-containing protein); A0A453HL47 (Uncharacterized protein); A0A453HX75 (Uncharacterized protein); A0A453JCR8 (Uncharacterized protein); A0A453LEZ7 (Photolyase/cryptochrome alpha/beta domain-containing protein); A0A453M0D2 (Protein kinase domain-containing protein); A0A453M176 (Protein kinase domain-containing protein); A0A453M1C9 (Protein kinase domain-containing protein); A0A453NQT7 (Photolyase/cryptochrome alpha/beta domain-containing protein); A0A453NT73 (Protein kinase domain-containing protein); A0A453P480 (Protein kinase domain-containing protein); A0A453RP22 (Photolyase/cryptochrome alpha/beta domain-containing protein); A0A453S6L5 (Photolyase/cryptochrome alpha/beta domain-containing protein); A0A453T1P4 (Photolyase/cryptochrome alpha/beta domain-containing protein)
DNA photolyase, and Endocytosis: A0A452Y620 (Protein kinase domain-containing protein); A0A453AES9 (Uncharacterized protein); A0A453B2R0 (Uncharacterized protein); A0A453BGX9 (Protein kinase domain-containing protein); A0A453E8N8 (Uncharacterized protein); A0A453FM85 (Protein kinase domain-containing protein); A0A453HL47 (Uncharacterized protein); A0A453HX75 (Uncharacterized protein); A0A453LEZ7 (Photolyase/cryptochrome alpha/beta domain-containing protein); A0A453M0D2 (Protein kinase domain-containing protein); A0A453M176 (Protein kinase domain-containing protein); A0A453NQT7 (Photolyase/cryptochrome alpha/beta domain-containing protein); A0A453NT73 (Protein kinase domain-containing protein); A0A453P480 (Protein kinase domain-containing protein); A0A453RP22 (Photolyase/cryptochrome alpha/beta domain-containing protein); A0A453S6L5 (Photolyase/cryptochrome alpha/beta domain-containing protein); A0A453T1P4 (Photolyase/cryptochrome alpha/beta domain-containing protein)
